Oxalate degradation in Streptomyces cupreus

Class: Metabolic intermediate degradation. Proteins placed by automatic annotation (unreviewed entries).

Sub-pathway: CO(2) and formate from oxalate
Step 1 of 2: formyl-CoA transferase (EC 2.8.3.16). Genes: frc (H4N64_38510, A0A7X1MDU7)
  formyl-CoA + oxalate = oxalyl-CoA + formate [RHEA:16545]
